MapMan bin: RNA biosynthesis > RNA polymerase I-dependent transcription > TFIf basal transcription factor heterodimer > small subunit
Species: Cucumis sativus L.
Database: MapMan bin assignment (PLAZA 5.0)
Identifier: 15.2.5.1
Parent bin: RNA biosynthesis > RNA polymerase I-dependent transcription > TFIf basal transcription factor heterodimer

Genes assigned to this bin (1):
- CsaV3_4G033440
